Organism: Leptonychotes weddellii. Proteins placed by automatic annotation (unreviewed entries).

Member. Genes: INPP4B (A0A2U3Y4U1)
  1D-myo-inositol 3,4-bisphosphate + H2O = 1D-myo-inositol 3-phosphate + phosphate [RHEA:43388]
Member. Genes: LOC102732769 (A0A2U3XR58)
  1D-myo-inositol 3,4-bisphosphate + H2O = 1D-myo-inositol 3-phosphate + phosphate [RHEA:43388]
  1D-myo-inositol 1,3,4-trisphosphate + H2O = 1D-myo-inositol 1,3-bisphosphate + phosphate [RHEA:43392]

Pathway: phosphatidylinositol signaling pathway (signal transduction) in Leptonychotes weddellii.
